Target: FLVCR1
Organism: Homo sapiens
Evidence: text mining, prediction, high-throughput screens or automatic expansion of pathway diagrams; not curated as such by hand
Identifier: Q9Y5Y0
Protein name: Choline/ethanolamine transporter FLVCR1

Text-mined or predicted regulation:
1. EPAS1 (Endothelial PAS domain-containing protein 1) induces transcription of FLVCR1 [ExTRI; PMID 24576667]
2. Transcription factors without a cited paper, each regulates transcription of FLVCR1: CEBPA, CTCF, E2F4, FOS, STAT1, TFAP2C [PAZAR, DoRothEA confidence D]; GTF2B, TAL1 [ENCODE-proximal]